Organism: Penicillium freii. Proteins placed by automatic annotation (unreviewed entries).

Member: glycogen(starch) synthase (EC 2.4.1.11). Genes: ACN42_g11579 (A0A101M846)
  [(1->4)-alpha-D-glucosyl](n) + UDP-alpha-D-glucose = [(1->4)-alpha-D-glucosyl](n+1) + UDP + H(+) [RHEA:18549]
Other members. Genes: ACN42_g7326 (A0A101MFU7), ACN42_g233 (A0A117NSY1)

Pathway: glycogen biosynthesis (glycan biosynthesis) in Penicillium freii.
